One subsystem of 2609963.3 (emmamglass/ProbioticsAndWomensHealth), a genome-scale metabolic model of Haemophilus seminalis: 22 reactions and 23 genes.
The model file names no subsystems; reactions are grouped by the subsystem or pathway that their identifiers have in BiGG, VMH, KEGG or MetaCyc, so a group may be only a fragment of its pathway.
The model names genes by KEGG entries, such as asip:AQUSIP_07490. These are probably homologs, not this organism's own genes.

1. R08774, EC 2.1.1.201
   2-Polyprenyl-6-methoxy-1,4-benzoquinone + S-Adenosyl-L-methionine ⇌ 2-Polyprenyl-3-methyl-6-methoxy-1,4-benzoquinone + S-Adenosyl-homocysteine + H+  (cytosol)
   Genes: asip:AQUSIP_07490 or noc:Noc_2232

2. S-Adenosyl-L-Methione:Demethylmenaquinone Methyltransferase, EC 2.1.1.163
   2dmmq7 + S-Adenosyl-L-methionine ⇌ S-Adenosyl-homocysteine + H+ + mql7  (cytosol)
   Genes: asip:AQUSIP_07490 or noc:Noc_2232

3. S-adenosyl-L-methione:demethylmenaquinol methyltransferase, EC 2.1.1.163
   Demethylmenaquinol + S-Adenosyl-L-methionine ⇌ S-Adenosyl-homocysteine + H+ + Menaquinol  (cytosol)
   Genes: asip:AQUSIP_07490 or noc:Noc_2232

4. R05614, EC 2.1.1.64
   2-Octaprenyl-3-methyl-5-hydroxy-6-methoxy-1,4-benzoquinone + S-Adenosyl-L-methionine ⇌ Ubiquinone-8 + S-Adenosyl-homocysteine + 3 H+  (cytosol)
   Genes: bpro:PMF13cell1_03298 or sphm:G432_17560 or anb:ANA_C12648

5. S-Adenosyl-L-Methionine:3-(All-Trans-Octaprenyl)Benzene-1,2-Diol 2-O-Methyltransferase, EC 2.1.1.222
   2-Octaprenyl-6-hydroxyphenol + S-Adenosyl-L-methionine ⇌ 2-Octaprenyl-6-methoxyphenol + S-Adenosyl-homocysteine + H+  (cytosol)
   Genes: bpro:PMF13cell1_03298 or sphm:G432_17560 or anb:ANA_C12648

6. S-Adenosyl-L-Methionine:3-Polyprenylcatechol 1-O-Methyltransferase;, EC 2.1.1.-, 2.1.1.222
   3-Polyprenylcatechol + S-Adenosyl-L-methionine ⇌ 2-Polyprenyl-6-methoxyphenol + S-Adenosyl-homocysteine + H+  (cytosol)
   Genes: bpro:PMF13cell1_03298 or sphm:G432_17560 or anb:ANA_C12648

7. R08781, EC 2.1.1.114, 2.1.1.64
   2-Polyprenyl-3-methyl-5-hydroxy-6-methoxy-1,4-benzoquinone + S-Adenosyl-L-methionine ⇌ S-Adenosyl-homocysteine + Q  (cytosol)
   Genes: bpro:PMF13cell1_03298 or sphm:G432_17560 or anb:ANA_C12648

8. Nadh:Menaquinone Oxidoreductase, EC 1.6.5.2
   mql7 + NADH + H+ ⇌ Menaquinol + NAD  (cytosol)
   Genes: nfl:COO91_09406 or meto:CIT02_09205 or hil:HICON_16340 or hpr:PARA_05840 or dgi:Desgi_2643 or esj:SJ05684_b55300

9. rxn03397_c, EC 2.1.1.201
   2-Octaprenyl-6-methoxy-1,4-benzoquinone + S-Adenosyl-L-methionine → 2-Octaprenyl-3-methyl-6-methoxy-1,4-benzoquinone + S-Adenosyl-homocysteine + H+  (cytosol)
   Genes: asip:AQUSIP_07490 or noc:Noc_2232

10. Tyrosine Transaminase, EC 2.6.1.1, 2.6.1.5, 2.6.1.57
   L-Tyrosine + 2-Oxoglutarate ⇌ L-Glutamate + p-hydroxyphenylpyruvate  (cytosol)
   Genes: hay:C3V42_07345 or hay:C3V42_00095

11. RXN-2562, EC 2.1.1.95
   delta-Tocopherol + S-Adenosyl-L-methionine → beta-Tocopherol + S-Adenosyl-homocysteine + H+  (cytosol)
   Genes: rev:HUE57_04210

12. S-adenosyl-L-methionine:gamma-tocopherol 5-O-methyltransferase, EC 2.1.1.95
   gamma-Tocopherol + S-Adenosyl-L-methionine → Vitamin E + S-Adenosyl-homocysteine + H+  (cytosol)
   Genes: rev:HUE57_04210

13. 4-Hydroxybenzoyl-CoA hydrolase, EC 3.1.2.23
   4-Hydroxybenzoyl-CoA + H2O → 4-Hydroxybenzoate + CoA + H+  (cytosol)
   Genes: cmai:BFX80_09195

14. Menf, EC 5.4.4.2, 5.4.99.6
   Chorismate ⇌ Isochorismate  (cytosol)
   Genes: hay:C3V42_07025

15. Sephchc Synthase, EC 2.2.1.9
   Isochorismate + 2-Oxoglutarate + H+ → 2-Succinyl-5-enolpyruvyl-6-hydroxy-3-cyclohexene-1-carboxylate + CO2  (cytosol)
   Genes: hay:C3V42_07020

16. 5-Enolpyruvoyl-6-Hydroxy-2-Succinylcyclohex-3-Ene-1-Carboxylate Pyruvate-Lyase [(1R,6R)-6-Hydroxy-2-Succinylcyclohexa-2,4-Diene-1-Carboxylate-Forming], EC 4.2.99.20
   2-Succinyl-5-enolpyruvyl-6-hydroxy-3-cyclohexene-1-carboxylate → Pyruvate + SHCHC  (cytosol)
   Genes: hiq:CGSHiGG_04205

17. (1R,6R)-6-hydroxy-2-succinylcyclohexa-2,4-diene-1-carboxylate hydrolyase (2-succinylbenzoate-forming), EC 4.2.1.113
   SHCHC → Succinylbenzoate + H2O  (cytosol)
   Genes: hay:C3V42_02705

18. O-Succinylbenzoate:CoA ligase (AMP-forming), EC 6.2.1.26
   Succinylbenzoate + ATP + CoA → Succinylbenzoyl-CoA + PPi + AMP + H+  (cytosol)
   Genes: hhz:NCTC10839_01764

19. Naphthoate Synthase, EC 4.1.3.36
   H+ + Succinylbenzoyl-CoA ⇌ H2O + 1,4-Dihydroxy-2-naphthoyl-CoA  (cytosol)
   Genes: hif:HIBPF_12800

20. 1,4-dihydroxy-2-naphthoyl-CoA hydrolase, EC 3.1.2.28
   1,4-Dihydroxy-2-naphthoyl-CoA + H2O → 1-4-Dihydroxy-2-naphthoate + CoA + H+  (cytosol)
   Genes: hay:C3V42_01340

21. rxn04673, EC 2.5.1.-
   Phytyl diphosphate + 1-4-Dihydroxy-2-naphthoate → Demethylphylloquinone + CO2 + PPi + 2 H+  (cytosol)
   Genes: hay:C3V42_02095

22. rxn04674, EC 2.1.1.163
   Demethylphylloquinone + S-Adenosyl-L-methionine → Vitamin K1 + S-Adenosyl-homocysteine + H+  (cytosol)
   Genes: asip:AQUSIP_07490 or noc:Noc_2232

Genes: nfl:COO91_09406, meto:CIT02_09205, hil:HICON_16340, hpr:PARA_05840, dgi:Desgi_2643, esj:SJ05684_b55300, asip:AQUSIP_07490, noc:Noc_2232, hay:C3V42_07020, hay:C3V42_07345, hay:C3V42_00095, hay:C3V42_02705, hay:C3V42_01340, bpro:PMF13cell1_03298, sphm:G432_17560, anb:ANA_C12648, hiq:CGSHiGG_04205, hhz:NCTC10839_01764, rev:HUE57_04210, hay:C3V42_02095, cmai:BFX80_09195, hay:C3V42_07025, hif:HIBPF_12800

Subsystem: Ubiquinone and other terpenoid-quinone biosynthesis